Pathway: Fatty acid biosynthesis - Scylla paramamosain (green mud crab)
KEGG pathway sprm00061
Organism: Scylla paramamosain (green mud crab) (Eukaryotes > Animals > other Arthropods > Crustaceans)
Projected from a reference pathway through KEGG orthologs, so not all of it need apply to this organism.
Only part of this genome's gene assignments is listed here.
Class: Metabolism > Lipid metabolism

Fatty acid biosynthesis, elongation (module M00083, complete in this genome)
1. Acetyl-[acyl-carrier protein] + Malonyl-[acyl-carrier protein] => Acetoacetyl-[acp]. Acetyl-[acyl-carrier protein] + Malonyl-[acyl-carrier protein] <=> Acetoacetyl-[acp] + CO2 + Acyl-carrier protein (R04355, EC 2.3.1.179, 2.3.1.85). Catalysed by fatty acid synthase, animal type: 135109683; 3-oxoacyl-[acyl-carrier-protein] synthase II: 135115510.
2. Acetoacetyl-[acp] <=> (3R)-3-Hydroxybutanoyl-[acyl-carrier protein]. (3R)-3-Hydroxybutanoyl-[acyl-carrier protein] + NADP+ <=> Acetoacetyl-[acp] + NADPH + H+ (R04533, EC 2.3.1.85). Catalysed by fatty acid synthase, animal type: 135109683.
3. (3R)-3-Hydroxybutanoyl-[acyl-carrier protein] <=> But-2-enoyl-[acyl-carrier protein]. (3R)-3-Hydroxybutanoyl-[acyl-carrier protein] <=> But-2-enoyl-[acyl-carrier protein] + H2O (R04428, EC 2.3.1.85). Catalysed by fatty acid synthase, animal type: 135109683.
4. But-2-enoyl-[acyl-carrier protein] <=> Butyryl-[acp]. Butyryl-[acp] + NADP+ <=> But-2-enoyl-[acyl-carrier protein] + NADPH + H+ (R04430, EC 2.3.1.85, 1.3.1.-). Catalysed by fatty acid synthase, animal type: 135109683; mitochondrial enoyl-[acyl-carrier protein] reductase / trans-2-enoyl-CoA reductase: 135089700.
5. Butyryl-[acp] + Malonyl-[acyl-carrier protein] => 3-Oxohexanoyl-[acp]. Butyryl-[acp] + Malonyl-[acyl-carrier protein] <=> 3-Oxohexanoyl-[acp] + CO2 + Acyl-carrier protein (R04952, EC 2.3.1.179, 2.3.1.85). Catalysed by fatty acid synthase, animal type: 135109683; 3-oxoacyl-[acyl-carrier-protein] synthase II: 135115510.
6. 3-Oxohexanoyl-[acp] <=> (3R)-3-Hydroxyhexanoyl-[acyl-carrier protein]. (3R)-3-Hydroxyhexanoyl-[acyl-carrier protein] + NADP+ <=> 3-Oxohexanoyl-[acp] + NADPH + H+ (R04953, EC 2.3.1.85). Catalysed by fatty acid synthase, animal type: 135109683.
7. (3R)-3-Hydroxyhexanoyl-[acyl-carrier protein] <=> trans-Hex-2-enoyl-[acp]. (3R)-3-Hydroxyhexanoyl-[acyl-carrier protein] <=> trans-Hex-2-enoyl-[acp] + H2O (R04954, EC 2.3.1.85). Catalysed by fatty acid synthase, animal type: 135109683.
8. trans-Hex-2-enoyl-[acp] <=> Hexanoyl-[acp]. Hexanoyl-[acp] + NADP+ <=> trans-Hex-2-enoyl-[acp] + NADPH + H+ (R04956, EC 2.3.1.85, 1.3.1.-). Catalysed by fatty acid synthase, animal type: 135109683; mitochondrial enoyl-[acyl-carrier protein] reductase / trans-2-enoyl-CoA reductase: 135089700.
9. Hexanoyl-[acp] + Malonyl-[acyl-carrier protein] => 3-Oxooctanoyl-[acp]. Hexanoyl-[acp] + Malonyl-[acyl-carrier protein] <=> 3-Oxooctanoyl-[acp] + CO2 + Acyl-carrier protein (R04957, EC 2.3.1.179, 2.3.1.85). Catalysed by fatty acid synthase, animal type: 135109683; 3-oxoacyl-[acyl-carrier-protein] synthase II: 135115510.
10. 3-Oxooctanoyl-[acp] <=> (3R)-3-Hydroxyoctanoyl-[acyl-carrier protein]. (3R)-3-Hydroxyoctanoyl-[acyl-carrier protein] + NADP+ <=> 3-Oxooctanoyl-[acp] + NADPH + H+ (R04536, EC 2.3.1.85). Catalysed by fatty acid synthase, animal type: 135109683.
11. (3R)-3-Hydroxyoctanoyl-[acyl-carrier protein] <=> trans-Oct-2-enoyl-[acp]. (3R)-3-Hydroxyoctanoyl-[acyl-carrier protein] <=> trans-Oct-2-enoyl-[acp] + H2O (R04537, EC 2.3.1.85). Catalysed by fatty acid synthase, animal type: 135109683.
12. trans-Oct-2-enoyl-[acp] <=> Octanoyl-[acp]. Octanoyl-[acp] + NADP+ <=> trans-Oct-2-enoyl-[acp] + NADPH + H+ (R04959, EC 2.3.1.85, 1.3.1.-). Catalysed by fatty acid synthase, animal type: 135109683; mitochondrial enoyl-[acyl-carrier protein] reductase / trans-2-enoyl-CoA reductase: 135089700.
13. Octanoyl-[acp] + Malonyl-[acyl-carrier protein] => 3-Oxodecanoyl-[acp]. Octanoyl-[acp] + Malonyl-[acyl-carrier protein] <=> 3-Oxodecanoyl-[acp] + CO2 + Acyl-carrier protein (R04960, EC 2.3.1.179, 2.3.1.85). Catalysed by fatty acid synthase, animal type: 135109683; 3-oxoacyl-[acyl-carrier-protein] synthase II: 135115510.
14. 3-Oxodecanoyl-[acp] <=> (3R)-3-Hydroxydecanoyl-[acyl-carrier protein]. (3R)-3-Hydroxydecanoyl-[acyl-carrier protein] + NADP+ <=> 3-Oxodecanoyl-[acp] + NADPH (R04534, EC 2.3.1.85). Catalysed by fatty acid synthase, animal type: 135109683.
15. (3R)-3-Hydroxydecanoyl-[acyl-carrier protein] <=> trans-Dec-2-enoyl-[acp]. (3R)-3-Hydroxydecanoyl-[acyl-carrier protein] <=> trans-Dec-2-enoyl-[acp] + H2O (R04535, EC 2.3.1.85). Catalysed by fatty acid synthase, animal type: 135109683.
16. trans-Dec-2-enoyl-[acp] <=> Decanoyl-[acp]. Decanoyl-[acp] + NADP+ <=> trans-Dec-2-enoyl-[acp] + NADPH + H+ (R04962, EC 2.3.1.85, 1.3.1.-). Catalysed by fatty acid synthase, animal type: 135109683; mitochondrial enoyl-[acyl-carrier protein] reductase / trans-2-enoyl-CoA reductase: 135089700.
17. Decanoyl-[acp] + Malonyl-[acyl-carrier protein] => 3-Oxododecanoyl-[acp]. Decanoyl-[acp] + Malonyl-[acyl-carrier protein] <=> 3-Oxododecanoyl-[acp] + CO2 + Acyl-carrier protein (R04963, EC 2.3.1.179, 2.3.1.85). Catalysed by fatty acid synthase, animal type: 135109683; 3-oxoacyl-[acyl-carrier-protein] synthase II: 135115510.
18. 3-Oxododecanoyl-[acp] <=> (3R)-3-Hydroxydodecanoyl-[acyl-carrier protein]. (3R)-3-Hydroxydodecanoyl-[acyl-carrier protein] + NADP+ <=> 3-Oxododecanoyl-[acp] + NADPH + H+ (R04964, EC 2.3.1.85). Catalysed by fatty acid synthase, animal type: 135109683.
19. (3R)-3-Hydroxydodecanoyl-[acyl-carrier protein] <=> trans-Dodec-2-enoyl-[acp]. (3R)-3-Hydroxydodecanoyl-[acyl-carrier protein] <=> trans-Dodec-2-enoyl-[acp] + H2O (R04965, EC 2.3.1.85). Catalysed by fatty acid synthase, animal type: 135109683.
20. trans-Dodec-2-enoyl-[acp] <=> Dodecanoyl-[acyl-carrier protein]. Dodecanoyl-[acyl-carrier protein] + NADP+ <=> trans-Dodec-2-enoyl-[acp] + NADPH + H+ (R04725, EC 2.3.1.85, 1.3.1.-). Catalysed by fatty acid synthase, animal type: 135109683; mitochondrial enoyl-[acyl-carrier protein] reductase / trans-2-enoyl-CoA reductase: 135089700.
21. Dodecanoyl-[acyl-carrier protein] + Malonyl-[acyl-carrier protein] => 3-Oxotetradecanoyl-[acp]. Dodecanoyl-[acyl-carrier protein] + Malonyl-[acyl-carrier protein] <=> 3-Oxotetradecanoyl-[acp] + CO2 + Acyl-carrier protein (R04726, EC 2.3.1.179, 2.3.1.85). Catalysed by fatty acid synthase, animal type: 135109683; 3-oxoacyl-[acyl-carrier-protein] synthase II: 135115510.
22. 3-Oxotetradecanoyl-[acp] <=> (3R)-3-Hydroxytetradecanoyl-[acyl-carrier protein]. (3R)-3-Hydroxytetradecanoyl-[acyl-carrier protein] + NADP+ <=> 3-Oxotetradecanoyl-[acp] + NADPH + H+ (R04566, EC 2.3.1.85). Catalysed by fatty acid synthase, animal type: 135109683.
23. (3R)-3-Hydroxytetradecanoyl-[acyl-carrier protein] <=> trans-Tetradec-2-enoyl-[acp]. (3R)-3-Hydroxytetradecanoyl-[acyl-carrier protein] <=> trans-Tetradec-2-enoyl-[acp] + H2O (R04568, EC 2.3.1.85). Catalysed by fatty acid synthase, animal type: 135109683.
24. trans-Tetradec-2-enoyl-[acp] <=> Tetradecanoyl-[acp]. Tetradecanoyl-[acp] + NADP+ <=> trans-Tetradec-2-enoyl-[acp] + NADPH + H+ (R04967, EC 2.3.1.85, 1.3.1.-). Catalysed by fatty acid synthase, animal type: 135109683; mitochondrial enoyl-[acyl-carrier protein] reductase / trans-2-enoyl-CoA reductase: 135089700.
25. Tetradecanoyl-[acp] + Malonyl-[acyl-carrier protein] => 3-Oxohexadecanoyl-[acp]. Tetradecanoyl-[acp] + Malonyl-[acyl-carrier protein] <=> 3-Oxohexadecanoyl-[acp] + CO2 + Acyl-carrier protein (R04968, EC 2.3.1.179, 2.3.1.85). Catalysed by fatty acid synthase, animal type: 135109683; 3-oxoacyl-[acyl-carrier-protein] synthase II: 135115510.
26. 3-Oxohexadecanoyl-[acp] <=> (3R)-3-Hydroxypalmitoyl-[acyl-carrier protein]. (3R)-3-Hydroxypalmitoyl-[acyl-carrier protein] + NADP+ <=> 3-Oxohexadecanoyl-[acp] + NADPH + H+ (R04543, EC 2.3.1.85). Catalysed by fatty acid synthase, animal type: 135109683.
27. (3R)-3-Hydroxypalmitoyl-[acyl-carrier protein] <=> trans-Hexadec-2-enoyl-[acp]. (3R)-3-Hydroxypalmitoyl-[acyl-carrier protein] <=> trans-Hexadec-2-enoyl-[acp] + H2O (R04544, EC 2.3.1.85). Catalysed by fatty acid synthase, animal type: 135109683.
28. trans-Hexadec-2-enoyl-[acp] <=> Hexadecanoyl-[acp]. Hexadecanoyl-[acp] + NADP+ <=> trans-Hexadec-2-enoyl-[acp] + NADPH + H+ (R04970, EC 2.3.1.85, 1.3.1.-). Catalysed by fatty acid synthase, animal type: 135109683; mitochondrial enoyl-[acyl-carrier protein] reductase / trans-2-enoyl-CoA reductase: 135089700.

Fatty acid biosynthesis, initiation (module M00082, complete in this genome)
1. Acetyl-CoA <=> Malonyl-CoA. ATP + Acetyl-CoA + HCO3- <=> ADP + Orthophosphate + Malonyl-CoA (R00742, EC 6.4.1.2). Catalysed by acetyl-CoA carboxylase / biotin carboxylase 1: ACC (135091653).
2. Malonyl-CoA => Malonyl-[acyl-carrier protein]. Malonyl-CoA + Acyl-carrier protein <=> CoA + Malonyl-[acyl-carrier protein] (R01626, EC 2.3.1.85). Catalysed by fatty acid synthase, animal type: 135109683.
3. From the substrate of step 1: Acetyl-CoA => Acetyl-[acyl-carrier protein]. Acetyl-CoA + Acyl-carrier protein <=> CoA + Acetyl-[acyl-carrier protein] (R01624, EC 2.3.1.85). Catalysed by fatty acid synthase, animal type: 135109683.
4. Acetyl-[acyl-carrier protein] + Malonyl-[acyl-carrier protein] => Acetoacetyl-[acp]. Reaction R04355 (135109683, 135115510), as in step 1 of module M00083.

Further reactions
Hexadecanoic acid => Palmitoyl-CoA. ATP + Hexadecanoic acid + CoA <=> AMP + Palmitoyl-CoA + Diphosphate (R01280, EC 6.2.1.3). Catalysed by long-chain-fatty-acid---CoA ligase: bgm (135105571).
Acyl-[acyl-carrier protein] + Malonyl-[acyl-carrier protein] => 3-Oxoacyl-[acyl-carrier protein]. Acyl-[acyl-carrier protein] + Malonyl-[acyl-carrier protein] <=> 3-Oxoacyl-[acyl-carrier protein] + CO2 + Acyl-carrier protein (R02768, EC 2.3.1.179). Catalysed by 3-oxoacyl-[acyl-carrier-protein] synthase II: 135115510.
trans-2,3-Dehydroacyl-[acyl-carrier protein] <=> Acyl-[acyl-carrier protein]. Acyl-[acyl-carrier protein] + NADP+ <=> trans-2,3-Dehydroacyl-[acyl-carrier protein] + NADPH + H+ (R01404, EC 1.3.1.-). Catalysed by fatty acid synthase, animal type: 135109683; mitochondrial enoyl-[acyl-carrier protein] reductase / trans-2-enoyl-CoA reductase: 135089700.
Hexadecanoyl-[acp] + Malonyl-[acyl-carrier protein] => 3-Oxostearoyl-[acp]. Hexadecanoyl-[acp] + Malonyl-[acyl-carrier protein] <=> 3-Oxostearoyl-[acp] + Acyl-carrier protein + CO2 (R07762, EC 2.3.1.179). Catalysed by 3-oxoacyl-[acyl-carrier-protein] synthase II: 135115510.
Tetradecanoyl-[acp] => Tetradecanoic acid. Tetradecanoyl-[acp] + H2O <=> Acyl-carrier protein + Tetradecanoic acid (R08159, EC 3.1.2.14). Catalysed by fatty acid synthase, animal type: 135109683.
Hexadecanoyl-[acp] => Hexadecanoic acid. Hexadecanoyl-[acp] + H2O <=> Acyl-carrier protein + Hexadecanoic acid (R01706, EC 2.3.1.85). Catalysed by fatty acid synthase, animal type: 135109683.
Malonyl-CoA + Acetyl-CoA => Long-chain fatty acid. Acetyl-CoA + n Malonyl-CoA + 2n NADPH + 2n H+ <=> Long-chain fatty acid + n CO2 + 2n NADP+ + (n+1) CoA + n H2O (R05188, EC 2.3.1.85). Catalysed by fatty acid synthase, animal type: 135109683.
Long-chain fatty acid => Long-chain acyl-CoA. ATP + Long-chain fatty acid + CoA <=> AMP + Diphosphate + Long-chain acyl-CoA (R00390, EC 6.2.1.3). Catalysed by long-chain-fatty-acid---CoA ligase: bgm.

Other genes on the map
135110588: (3R)-3-hydroxyacyl-CoA dehydrogenase-like isoform X1 [K13370; EC 1.1.1.62, 1.1.1.239]
135110592: estradiol 17-beta-dehydrogenase 8-like isoform X1 [K13370; EC 1.1.1.62, 1.1.1.239]

Modules complete in this genome
beta-Oxidation, acyl-CoA synthesis (M00086)
Fatty acid biosynthesis, initiation (M00082)
Fatty acid biosynthesis, elongation (M00083)
